Organism: Pseudocercospora fijiensis CIRAD86. Proteins placed by automatic annotation (unreviewed entries).

Other members. Genes: MYCFIDRAFT_195993 (M3AKP3), MYCFIDRAFT_133838 (M3B3V4)

Pathway: glycerol degradation via glycerol kinase pathway (polyol metabolism) in Pseudocercospora fijiensis CIRAD86.
